L-asparagine biosynthesis in Zapornia atra

Class: Amino-acid biosynthesis. Proteins placed by automatic annotation (unreviewed entries).

Sub-pathway: L-asparagine from L-aspartate (L-Gln route)
Step 1 of 1: asparagine synthase (glutamine-hydrolyzing) (EC 6.3.5.4). Genes: Asns (ZAPATR_R06079, A0A7L3FTZ3)
  L-aspartate + L-glutamine + ATP + H2O = L-asparagine + L-glutamate + AMP + diphosphate + H(+) [RHEA:12228]
